Protein lipoylation via exogenous pathway in Candidatus Enterococcus testudinis

Class: Protein modification. Proteins placed by automatic annotation (unreviewed entries).

Sub-pathway: protein N(6)-(lipoyl)lysine from lipoate
Step 1 of 2: lipoate--protein ligase (EC 6.3.1.20). Genes: A5886_001256 (A0A242A5I6), A5886_001901 (A0A242A791)
  L-lysyl-[lipoyl-carrier protein] + (R)-lipoate + ATP = N(6)-[(R)-lipoyl]-L-lysyl-[lipoyl-carrier protein] + AMP + diphosphate + H(+) [RHEA:49288]
